Gut microbiome atlas model msp_1051: Drug metabolism - other enzymes
Organism: unclassified Gordonibacter (metagenomic species pangenome msp_1051)
8 reactions.
The model file names no subsystems; reactions are grouped by the subsystem or pathway that their identifiers have in BiGG, VMH, KEGG or MetaCyc, so a group may be only a fragment of its pathway.

reaction | equation | compartment | EC | gene rule | PMID
5'-deoxy-5-fluorocytidine aminohydrolase | NH3 + Doxifluridine → H2O + H+ + 5'-Deoxy-5-fluorocytidine | cytosol | 3.5.4.5 | - | -
5-fluorouridine monophosphate:diphosphate | PRPP + 5-FU → PPi + 5-Fluorouridine monophosphate | cytosol | 2.4.2.10 | - | -
ATP:5-fluorodeoxyuridine 5'-phosphotransferase | ATP + Floxuridine → ADP + 5-Fluorodeoxyuridine monophosphate | cytosol | 2.7.1.21 | - | -
6-thioinosine 5'-monophosphate:diphosphate | PRPP + Mercaptopurine ⇌ PPi + 6-Thioinosine 5'-monophosphate | cytosol | 2.4.2.8 | - | -
6-thioinosine 5'-monophosphate:NAD+ oxidoreductase | H2O + NAD + 6-Thioinosine 5'-monophosphate ⇌ NADH + H+ + 6-Thioxanthine 5'-monophosphate | cytosol | 1.1.1.205 | - | -
6-methylthiopurine 5'-monophosphate ribonucleotide:diphosphate | PRPP + 6-Methylmercaptopurine → PPi + 6-Methylthioinosine-5'-monophosphate | cytosol | 2.4.2.8 | - | -
6-thioguanosine monophosphate:diphosphate | PRPP + Thioguanine ⇌ PPi + 6-Thioguanosine monophosphate | cytosol | 2.4.2.8 | - | -
6-thioxanthine 5'-monophosphate:L-glutamine amido-ligase | PPi + AMP + L-Glutamate + H+ + 6-Thioguanosine monophosphate → H2O + ATP + L-Glutamine + 6-Thioxanthine 5'-monophosphate | cytosol | 6.3.5.2 | - | -